# Chromatin organisation > nucleosome remodeling > ALC1 chromatin remodeling complex

Organism: Brassica rapa
Source: MapMan bin assignment (PLAZA 5.0)

Chromatin organisation > nucleosome remodeling > ALC1 chromatin remodeling complex > ATPase component ALC1 (1):
BraA05t19483Z

Identifier: 12.4.5
Parent bin: Chromatin organisation > nucleosome remodeling
Child terms with annotated genes: Chromatin organisation > nucleosome remodeling > ALC1 chromatin remodeling complex > ATPase component ALC1 (1)
